Hexose metabolism in Segatella copri DSM 18205

Class: Carbohydrate metabolism. Proteins placed by automatic annotation (unreviewed entries).

Member: aldose 1-epimerase (EC 5.1.3.3). Genes: PREVCOP_04052 (D1PA29), PREVCOP_04055 (D1PA32)
  alpha-D-glucose = beta-D-glucose [RHEA:10264]
